Phosphatidylserine biosynthesis in Pelodiscus sinensis

Class: Phospholipid metabolism. Proteins placed by automatic annotation (unreviewed entries).

Member: L-serine-phosphatidylethanolamine phosphatidyltransferase (EC 2.7.8.29). Genes: ENSPSIG00000016607.1 (K7GEG6)
  a 1,2-diacyl-sn-glycero-3-phosphoethanolamine + L-serine = a 1,2-diacyl-sn-glycero-3-phospho-L-serine + ethanolamine [RHEA:27606]
  1-octadecanoyl-2-(9Z-octadecenoyl)-sn-glycero-3-phosphoethanolamine + L-serine = 1-octadecanoyl-2-(9Z-octadecenoyl)-sn-glycero-3-phospho-L-serine + ethanolamine [RHEA:40795]
  1-hexadecanoyl-2-(9Z-octadecenoyl)-sn-glycero-3-phosphoethanolamine + L-serine = 1-hexadecanoyl-2-(9Z-octadecenoyl)-sn-glycero-3-phospho-L-serine + ethanolamine [RHEA:41484]
  1-octadecanoyl-2-(5Z,8Z,11Z,14Z)-eicosatetraenoyl-sn-glycero-3-phosphoethanolamine + L-serine = 1-octadecanoyl-2-(5Z,8Z,11Z,14Z)-eicosatetraenoyl-sn-glycero-3-phosphoserine + ethanolamine [RHEA:41500]
  1-(1Z-octadecenyl)-2-(9Z-octadecenoyl)-sn-glycero-3-phosphoethanolamine + L-serine = 1-(1Z-octadecenyl)-2-(9Z-octadecenoyl)-sn-glycero-3-phospho-L-serine + ethanolamine [RHEA:41600]
  1-octadecanoyl-2-(4Z,7Z,10Z,13Z,16Z,19Z-docosahexaenoyl)-sn-glycero-3-phosphoethanolamine + L-serine = 1-octadecanoyl-2-(4Z,7Z,10Z,13Z,16Z,19Z-docosahexaenoyl)-sn-glycero-3-phosphoserine + ethanolamine [RHEA:41492]
  1-(1Z-octadecenyl)-2-(4Z,7Z,10Z,13Z,16Z,19Z-docosahexaenoyl)-sn-glycero-3-phosphoethanolamine + L-serine = 1-(1Z-octadecenyl)-2-(4Z,7Z,10Z,13Z,16Z,19Z-docosahexaenoyl)-sn-glycero-3-phospho-L-serine + ethanolamine [RHEA:41496]
  1-hexadecanoyl-2-(4Z,7Z,10Z,13Z,16Z,19Z-docosahexaenoyl)-sn-glycero-3-phosphoethanolamine + L-serine = 1-hexadecanoyl-2-(4Z,7Z,10Z,13Z,16Z,19Z-docosahexaenoyl)-sn-glycero-3-phosphoserine + ethanolamine [RHEA:41488]
  1-(1Z-octadecenyl)-2-(5Z,8Z,11Z,14Z- eicosatetraenoyl)-sn-glycero-3-phosphoethanolamine + L-serine = 1-(1Z-octadecenyl)-2-(5Z,8Z,11Z,14Z-eicosatetraenoyl)-sn-glycero-3-phospho-L-serine + ethanolamine [RHEA:41604]
Member: L-serine-phosphatidylethanolamine phosphatidyltransferase (EC 2.7.8.29). Genes: ENSPSIG00000015733.1 (K7GC10)
  a 1,2-diacyl-sn-glycero-3-phosphoethanolamine + L-serine = a 1,2-diacyl-sn-glycero-3-phospho-L-serine + ethanolamine [RHEA:27606]
  a 1,2-diacyl-sn-glycero-3-phosphocholine + L-serine = a 1,2-diacyl-sn-glycero-3-phospho-L-serine + choline [RHEA:45088]
